L-homocysteine biosynthesis in Lasius niger

Class: Amino-acid biosynthesis. Proteins placed by automatic annotation (unreviewed entries).

Sub-pathway: L-homocysteine from S-adenosyl-L-homocysteine
Step 1 of 1: adenosylhomocysteinase (EC 3.13.2.1). Genes: RF55_3434 (A0A0J7L0H2), RF55_1582 (A0A0J7L559)
  S-adenosyl-L-homocysteine + H2O = L-homocysteine + adenosine [RHEA:21708]
